A KEGG organism pathway
Organism: Vescimonas fastidiosa (Prokaryotes > Bacteria > Clostridia > Vescimonas)
The steps and any description are KEGG's general ones. This genome's genes are matched to them by orthology.

## Reaction sequence 1 (genes listed for only part of it)
(1) Pyruvate + Thiamin diphosphate => 2-(alpha-Hydroxyethyl)thiamine diphosphate. Reaction R00014. No gene is listed for this step.
(2) 2-(alpha-Hydroxyethyl)thiamine diphosphate + Enzyme N6-(lipoyl)lysine => [Dihydrolipoyllysine-residue acetyltransferase] S-acetyldihydrolipoyllysine + Thiamin diphosphate. Reaction R03270. No gene is listed for this step.
(3) [Dihydrolipoyllysine-residue acetyltransferase] S-acetyldihydrolipoyllysine <=> Acetyl-CoA + Enzyme N6-(dihydrolipoyl)lysine. Acetyl-CoA + Enzyme N6-(dihydrolipoyl)lysine <=> CoA + [Dihydrolipoyllysine-residue acetyltransferase] S-acetyldihydrolipoyllysine (R02569, EC 2.3.1.12). Catalysed by pyruvate dehydrogenase E2 component (dihydrolipoyllysine-residue acetyltransferase): pdhC (MM35RIKEN_16180).
* Alternative to steps 1-3: Pyruvate => Acetyl-CoA. Pyruvate + CoA + NAD+ <=> Acetyl-CoA + CO2 + NADH + H+ (R00209, EC 1.2.1.104). Catalysed by dihydrolipoyl dehydrogenase: acoL (MM35RIKEN_16170), lpdA (MM35RIKEN_17990); pyruvate dehydrogenase E2 component (dihydrolipoyllysine-residue acetyltransferase): pdhC. Alternatively: 2 Reduced ferredoxin + Acetyl-CoA + CO2 + 2 H+ <=> 2 Oxidized ferredoxin + Pyruvate + CoA (R01196, EC 1.2.7.1, 1.2.7.11). Catalysed by 2-oxoglutarate/2-oxoacid ferredoxin oxidoreductase subunit alpha: MM35RIKEN_06370; 2-oxoglutarate/2-oxoacid ferredoxin oxidoreductase subunit beta: MM35RIKEN_06360; pyruvate-ferredoxin/flavodoxin oxidoreductase: nifJ1 (MM35RIKEN_06680), nifJ2 (MM35RIKEN_12850), MM35RIKEN_18150. Alternatively: Pyruvate + CoA + Oxidized flavodoxin <=> Acetyl-CoA + CO2 + Reduced flavodoxin (R10866, EC 1.2.8.1). Catalysed by pyruvate-ferredoxin/flavodoxin oxidoreductase: nifJ1, nifJ2, MM35RIKEN_18150.
(4) Enzyme N6-(dihydrolipoyl)lysine <=> Enzyme N6-(lipoyl)lysine. Enzyme N6-(dihydrolipoyl)lysine + NAD+ <=> Enzyme N6-(lipoyl)lysine + NADH + H+ (R07618, EC 1.8.1.4). Catalysed by dihydrolipoyl dehydrogenase: acoL, lpdA.

## Reaction sequence 2 (genes listed for only part of it)
(1) Oxaloacetate + Acetyl-CoA <=> Citrate. Citrate + CoA <=> Acetyl-CoA + H2O + Oxaloacetate (R00351, EC 2.3.3.5). Catalysed by 2-methylcitrate synthase: MM35RIKEN_07460.
(2) Citrate <=> Isocitrate. Reaction R01325 then R01900 or R01324. No gene is listed for this step.
(3) Isocitrate => 2-Oxoglutarate. Isocitrate + NADP+ <=> Oxalosuccinate + NADPH + H+ (R01899, EC 1.1.1.42). Catalysed by isocitrate dehydrogenase: MM35RIKEN_11970. Then: Oxalosuccinate <=> 2-Oxoglutarate + CO2 (R00268, EC 1.1.1.42). Catalysed by isocitrate dehydrogenase: MM35RIKEN_11970. Alternatively: Isocitrate + NADP+ <=> 2-Oxoglutarate + CO2 + NADPH + H+ (R00267, EC 1.1.1.42). Catalysed by isocitrate dehydrogenase: MM35RIKEN_11970.

## Further reactions
* 2-Oxoglutarate <=> Succinyl-CoA. 2 Reduced ferredoxin + Succinyl-CoA + CO2 + 2 H+ <=> 2 Oxidized ferredoxin + 2-Oxoglutarate + CoA (R01197, EC 1.2.7.11, 1.2.7.3). Catalysed by 2-oxoglutarate/2-oxoacid ferredoxin oxidoreductase subunit alpha: MM35RIKEN_06370; 2-oxoglutarate/2-oxoacid ferredoxin oxidoreductase subunit beta: MM35RIKEN_06360; 2-oxoglutarate ferredoxin oxidoreductase subunit delta: MM35RIKEN_06380; 2-oxoglutarate ferredoxin oxidoreductase subunit gamma: MM35RIKEN_06350.
* Oxaloacetate => Phosphoenolpyruvate. ATP + Oxaloacetate <=> ADP + Phosphoenolpyruvate + CO2 (R00341, EC 4.1.1.49). Catalysed by phosphoenolpyruvate carboxykinase (ATP): pckA (MM35RIKEN_04310).
* Pyruvate => Oxaloacetate. ATP + Pyruvate + HCO3- <=> ADP + Orthophosphate + Oxaloacetate (R00344, EC 6.4.1.1). Catalysed by pyruvate carboxylase: MM35RIKEN_09030.

The pathway described above: Citrate cycle (TCA cycle) - Vescimonas fastidiosa
KEGG pathway vfa00020
Class: Metabolism > Carbohydrate metabolism

The citrate cycle (TCA cycle, Krebs cycle) is an important aerobic pathway for the final steps of the oxidation of carbohydrates and fatty acids. The cycle starts with acetyl-CoA, the activated form of acetate, derived from glycolysis and pyruvate oxidation for carbohydrates and from beta oxidation of fatty acids. The two-carbon acetyl group in acetyl-CoA is transferred to the four-carbon compound of oxaloacetate to form the six-carbon compound of citrate. In a series of reactions two carbons in citrate are oxidized to CO2 and the reaction pathway supplies NADH for use in the oxidative phosphorylation and other metabolic processes. The pathway also supplies important precursor metabolites including 2-oxoglutarate. At the end of the cycle the remaining four-carbon part is transformed back to oxaloacetate. According to the genome sequence data, many organisms seem to lack genes for the full cycle, but contain genes for specific segments.

## Modules complete in this genome
* Pyruvate oxidation, pyruvate => acetyl-CoA (M00307)
